Type IV secretion system in Aggregatibacter actinomycetemcomitans 4S

Genome GCF_023518055.1 (Gammaproteobacteria); 8 of 18 orthologous groups present.

- VirB1, Type IV secretion system lytic transglycosylase VirB1 (COG6031): LIN98_RS10060 (WP_148333008.1, 272 aa)
- VirB4, Type IV secretion system ATPase VirB4 (COG3451): LIN98_RS06130 (WP_249856083.1, 120 aa)
- VirB6, Type IV secretion/DNA transfer system core protein VirB6, VirB6//TrbL family (COG3704): LIN98_RS06145 (WP_148345092.1, 333 aa)
- VirB8, Type IV secretion/DNA transfer system core protein VirB8 (COG3736): LIN98_RS06150 (WP_249856085.1, 228 aa), LIN98_RS10060 (WP_148333008.1, 272 aa)
- VirB9, Type IV secretion/DNA transfer system protein VirB9/TraO/TrbG/CagX (COG3504): LIN98_RS06155 (WP_249856086.1, 285 aa), LIN98_RS10065 (WP_005568307.1, 296 aa)
- VirB10, Type IV secretion/DNA transfer system protein VirB10/TraF (COG2948): LIN98_RS06160 (WP_249856087.1, 369 aa)
- VirB11, Type IV secretion system ATPase VirB11/Archaellum biosynthesis ATPase ArlI/FlaI (COG0630): LIN98_RS06165 (WP_249856088.1, 343 aa)
- VirD4, Type IV secretion/DNA transfer system ATPase VirD4/TraG/TraD (COG3505): LIN98_RS06170 (WP_249856089.1, 549 aa)
Not found in this genome: VirB2 (COG3838), VirB3 (COG3702), VirB5 (COG6032), VirB7 (COG6033), VirD2 (COG3843), VirJ (COG3946), TraF (COG4959), TrbD (COG5268), TrbF (COG3701), TrbL (COG3846)
